Proline biosynthesis in Polynucleobacter asymbioticus QLW-P1DMWA-1

Genome GCF_000016345.1 (Betaproteobacteria); 2 of 4 orthologous groups present.

- ProA, Gamma-glutamyl phosphate reductase (COG0014; EC 1.2.1.41): PNUC_RS01250 (WP_011902081.1, 429 aa)
  L-glutamate 5-semialdehyde + phosphate + NADP(+) = L-glutamyl 5-phosphate + NADPH + H(+)
- ProC, Pyrroline-5-carboxylate reductase (COG0345; EC 1.5.1.2): PNUC_RS09270 (WP_011903621.1, 289 aa)
  (1) L-proline + NAD(+) = (S)-1-pyrroline-5-carboxylate + NADH + 2 H(+). (2) L-proline + NADP(+) = (S)-1-pyrroline-5-carboxylate + NADPH + 2 H(+)
Not found in this genome: ProB (COG0263), OCDMu (COG2423)
